EMBL GEMs Spiroplasma poulsonii MSRO: Exchange and demand reactions
Organism: Spiroplasma poulsonii MSRO
91 reactions.

Boundary reactions, extracellular space, both ways: D-Glucose; H2O; H+; L-Leucine; 4-Hydroxybenzaldehyde; 4-Hydroxybenzoate; L-Alanine; Chloride; 6-Phospho-D-gluconate; Acetaldehyde; Acetate; Choline; N-Acetylmuramate; Phosphate; Riboflavin; Ammonium; Aminoimidazole-riboside; L-Glutamine; Glycine; L-Threonine; L-Arginine; Cys-Gly; Fe3+; L-Lysine; Ornithine; L-Aspartate; Potassium; L-Proline; Butyrate (n-C4:0); Benzaldehyde; Benzoate; Calcium; Choline sulfate; Citrate; L-Citrulline; Magnesium; Mn2+; Co2+; Zinc; Succinate; Formate; CO2; Coenzyme A; Cytosine; Cu2+; O2; L-Glutamate; Deoxyinosine; Deoxycytidine; Deoxyribose; DTMP; Fe2+; Enterochelin; Fe-enterobactin; Folate; Fumarate; Glycerophosphoglycerol; Galactitol; D-Glucosamine; D-Glyceraldehyde; Glycerol; GMP; Guanine; Hydrogen sulfide; Protoheme; L-Histidine; Hypoxanthine; L-Isoleucine; Indole; Maltoheptaose; Maltopentaose; D-Mannose 1-phosphate; L-Methionine; Undecaprenyl-diphospho-N-acetylmuramoyl-(N-acetylglucosamine)-L-ala-D-glu-meso-2,6-diaminopimeloyl-D-ala-D-ala; Nicotinate; NMN; UMP; (R)-Pantothenate; Putrescine; Pyridoxine; L-Tyrosine; L-Valine; Urea; Salmochelin-S4-Fe-III; Salmochelin-S4; Shikimate; Sulfur; Thiamin; Thymine; Xanthine.
Boundary reactions, cytosol, leaves the system: Heme O.